MapMan bin: Protein biosynthesis > organelle machinery > mitochondrial ribosome > small ribosomal subunit proteome > component mtRPS4
Species: Brassica oleracea
Database: MapMan bin assignment (PLAZA 5.0)
Identifier: 17.7.1.2.3
Parent bin: Protein biosynthesis > organelle machinery > mitochondrial ribosome > small ribosomal subunit proteome

Genes assigned to this bin (2):
- BolSC28t60322H
- BolSC28t60424H
